A KEGG organism pathway
Organism: Woronichinia naegeliana (Prokaryotes > Bacteria > Cyanobacteriota > Woronichinia)
The steps and any description are KEGG's general ones. This genome's genes are matched to them by orthology.
Only part of this genome's gene assignments is listed here.

Reactions:
- Phenylpyruvate <=> L-Phenylalanine. L-Phenylalanine + 2-Oxoglutarate <=> Phenylpyruvate + L-Glutamate (R00694, EC 2.6.1.1, 2.6.1.9). Catalysed by aspartate aminotransferase: KA717_27735; histidinol-phosphate aminotransferase: hisC (KA717_22265).
- Phenylpyruvate => 2-Hydroxyphenylacetate. Phenylpyruvate + Oxygen <=> 2-Hydroxyphenylacetate + CO2 (R01372, EC 1.13.11.27). Catalysed by 4-hydroxyphenylpyruvate dioxygenase: hppD (KA717_38805).
- Phenylpyruvate <=> 2-Hydroxy-3-phenylpropenoate (R01378, EC 5.3.2.1). Catalysed by phenylpyruvate tautomerase: KA717_07150.
- 2-Phenylacetamide => Phenylacetic acid. 2-Phenylacetamide + H2O <=> Phenylacetic acid + Ammonia (R02540, EC 3.5.1.4). Catalysed by amidase: KA717_31845.

This pathway is Phenylalanine metabolism - Woronichinia naegeliana.
KEGG pathway wna00360
Class: Metabolism > Amino acid metabolism
